Organism: Anaerobacillus alkalidiazotrophicus. Proteins placed by automatic annotation (unreviewed entries).

Sub-pathway: IMP from 5-formamido-1-(5-phospho-D-ribosyl)imidazole-4-carboxamide
Step 1 of 1: IMP cyclohydrolase (EC 3.5.4.10); phosphoribosylaminoimidazolecarboxamide formyltransferase (EC 2.1.2.3). Genes: purH (BKP45_16070, A0A1S2M243)
  IMP + H2O = 5-formamido-1-(5-phospho-D-ribosyl)imidazole-4-carboxamide [RHEA:18445]
  (6R)-10-formyltetrahydrofolate + 5-amino-1-(5-phospho-beta-D-ribosyl)imidazole-4-carboxamide = 5-formamido-1-(5-phospho-D-ribosyl)imidazole-4-carboxamide + (6S)-5,6,7,8-tetrahydrofolate [RHEA:22192]

Sub-pathway: N(1)-(5-phospho-D-ribosyl)glycinamide from 5-phospho-alpha-D-ribose 1-diphosphate
Step 1 of 2: amidophosphoribosyltransferase (EC 2.4.2.14). Genes: purF (BKP45_16055, A0A1S2M236)
  5-phospho-beta-D-ribosylamine + L-glutamate + diphosphate = 5-phospho-alpha-D-ribose 1-diphosphate + L-glutamine + H2O [RHEA:14905]
Step 2 of 2: phosphoribosylamine--glycine ligase (EC 6.3.4.13). Genes: purD (BKP45_16075, A0A1S2M3Z5)
  5-phospho-beta-D-ribosylamine + glycine + ATP = N(1)-(5-phospho-beta-D-ribosyl)glycinamide + ADP + phosphate + H(+) [RHEA:17453]

Sub-pathway: N(2)-formyl-N(1)-(5-phospho-D-ribosyl)glycinamide from N(1)-(5-phospho-D-ribosyl)glycinamide (10-formyl THF route)
Step 1 of 1: phosphoribosylglycinamide formyltransferase 1 (EC 2.1.2.2). Genes: purN (BKP45_16065, A0A1S2M4T0)
  N(1)-(5-phospho-beta-D-ribosyl)glycinamide + (6R)-10-formyltetrahydrofolate = N(2)-formyl-N(1)-(5-phospho-beta-D-ribosyl)glycinamide + (6S)-5,6,7,8-tetrahydrofolate + H(+) [RHEA:15053]

Sub-pathway: 5-amino-1-(5-phospho-D-ribosyl)imidazole from N(2)-formyl-N(1)-(5-phospho-D-ribosyl)glycinamide
Step 1 of 2: phosphoribosylformylglycinamidine synthase (EC 6.3.5.3). Genes: purS (BKP45_16040, A0A1S2M1N4), purL (BKP45_16050, A0A1S2M2K0)
  N(2)-formyl-N(1)-(5-phospho-beta-D-ribosyl)glycinamide + L-glutamine + ATP + H2O = 2-formamido-N(1)-(5-O-phospho-beta-D-ribosyl)acetamidine + L-glutamate + ADP + phosphate + H(+) [RHEA:17129]
Step 1 of 2: phosphoribosylformylglycinamidine synthase (EC 6.3.5.3); glutaminase (EC 3.5.1.2). Genes: purQ (BKP45_16045, A0A1S2M1M7)
  N(2)-formyl-N(1)-(5-phospho-beta-D-ribosyl)glycinamide + L-glutamine + ATP + H2O = 2-formamido-N(1)-(5-O-phospho-beta-D-ribosyl)acetamidine + L-glutamate + ADP + phosphate + H(+) [RHEA:17129]
  L-glutamine + H2O = L-glutamate + NH4(+) [RHEA:15889]
Step 2 of 2: phosphoribosylformylglycinamidine cyclo-ligase (EC 6.3.3.1). Genes: purM (BKP45_16060, A0A1S2M1Z9)
  2-formamido-N(1)-(5-O-phospho-beta-D-ribosyl)acetamidine + ATP = 5-amino-1-(5-phospho-beta-D-ribosyl)imidazole + ADP + phosphate + H(+) [RHEA:23032]

Sub-pathway: 5-amino-1-(5-phospho-D-ribosyl)imidazole-4-carboxylate from 5-amino-1-(5-phospho-D-ribosyl)imidazole (N5-CAIR route)
Step 1 of 2: 5-(carboxyamino)imidazole ribonucleotide synthase (EC 6.3.4.18). Genes: purK (BKP45_16025, A0A1S2M2N0)
  5-amino-1-(5-phospho-beta-D-ribosyl)imidazole + hydrogencarbonate + ATP = 5-carboxyamino-1-(5-phospho-D-ribosyl)imidazole + ADP + phosphate + 2 H(+) [RHEA:19317]
Step 2 of 2: 5-(carboxyamino)imidazole ribonucleotide mutase (EC 5.4.99.18). Genes: purE (BKP45_16020, A0A1S2M1N3)
  5-carboxyamino-1-(5-phospho-D-ribosyl)imidazole + H(+) = 5-amino-1-(5-phospho-D-ribosyl)imidazole-4-carboxylate [RHEA:13193]

Sub-pathway: 5-amino-1-(5-phospho-D-ribosyl)imidazole-4-carboxamide from 5-amino-1-(5-phospho-D-ribosyl)imidazole-4-carboxylate
Step 1 of 2: phosphoribosylaminoimidazolesuccinocarboxamide synthase (EC 6.3.2.6). Genes: purC (BKP45_16035, A0A1S2M298)
  5-amino-1-(5-phospho-D-ribosyl)imidazole-4-carboxylate + L-aspartate + ATP = (2S)-2-[5-amino-1-(5-phospho-beta-D-ribosyl)imidazole-4-carboxamido]succinate + ADP + phosphate + 2 H(+) [RHEA:22628]
Step 2 of 2: adenylosuccinate lyase (EC 4.3.2.2). Genes: BKP45_16030 (A0A1S2M1N1)
  N(6)-(1,2-dicarboxyethyl)-AMP = fumarate + AMP [RHEA:16853]
  (2S)-2-[5-amino-1-(5-phospho-beta-D-ribosyl)imidazole-4-carboxamido]succinate = 5-amino-1-(5-phospho-beta-D-ribosyl)imidazole-4-carboxamide + fumarate [RHEA:23920]

Sub-pathway: formate from 10-formyl-5,6,7,8-tetrahydrofolate
Step 1 of 1: formyltetrahydrofolate deformylase (EC 3.5.1.10). Genes: purU (BKP45_14280, A0A1S2M3W1)
  (6R)-10-formyltetrahydrofolate + H2O = (6S)-5,6,7,8-tetrahydrofolate + formate + H(+) [RHEA:19833]

Pathway: IMP biosynthesis via de novo pathway (purine metabolism) in Anaerobacillus alkalidiazotrophicus.
